XMP biosynthesis via de novo pathway in Rhynochetos jubatus

Class: Purine metabolism. Proteins placed by automatic annotation (unreviewed entries).

Sub-pathway: XMP from IMP
Step 1 of 1: IMP dehydrogenase (EC 1.1.1.205). Genes: Impdh2 (RHYJUB_R04143, A0A7K6RMA8)
  IMP + NAD(+) + H2O = XMP + NADH + H(+) [RHEA:11708]
